AGORA2 Haemophilus influenzae Hi375: Nucleotide salvage pathway
Organism: Haemophilus influenzae Hi375
4 reactions and 6 genes.
Reactions are grouped by the subsystem they have in other AGORA2 strains.

reaction | equation | compartment | EC | gene rule | PMID
Adenine Phosphoribosyltransferase | Adenine + 5-Phospho-alpha-D-ribose 1-diphosphate -> AMP + Diphosphate | cytoplasm | 2.4.2.7, 2.4.2.8 | Haemophilus_influenzae_Hi375__.RAST.CDS.1174 | -
Guanine Phosphoribosyltransferase | Guanine + 5-Phospho-alpha-D-ribose 1-diphosphate -> GMP + Diphosphate | cytoplasm | 2.4.2.22, 2.4.2.7, 2.4.2.8 | Haemophilus_influenzae_Hi375__.RAST.CDS.1663 or Haemophilus_influenzae_Hi375__.RAST.CDS.327 or Haemophilus_influenzae_Hi375__.RAST.CDS.343 | -
Hypoxanthine Phosphoribosyltransferase (Hypoxanthine) | Hypoxanthine + 5-Phospho-alpha-D-ribose 1-diphosphate -> IMP + Diphosphate | cytoplasm | 2.4.2.8 | Haemophilus_influenzae_Hi375__.RAST.CDS.1663 | -
uracil phosphoribosyltransferase | 5-Phospho-alpha-D-ribose 1-diphosphate + uracil -> Diphosphate + UMP | cytoplasm | 2.4.2.9 | Haemophilus_influenzae_Hi375__.RAST.CDS.533 and (Haemophilus_influenzae_Hi375__.RAST.CDS.1172 or Haemophilus_influenzae_Hi375__.RAST.CDS.533) | -